GDP-L-fucose biosynthesis via de novo pathway in Kingdonia uniflora

Class: Nucleotide-sugar biosynthesis. Proteins placed by automatic annotation (unreviewed entries).

Sub-pathway: GDP-L-fucose from GDP-alpha-D-mannose
Step 2 of 2: GDP-L-fucose synthase (EC 1.1.1.271). Genes: GIB67_031526 (A0A7J7MN69)
  GDP-beta-L-fucose + NADP(+) = GDP-4-dehydro-alpha-D-rhamnose + NADPH + H(+) [RHEA:18885]
